Glutathione metabolism - Odoribacter splanchnicus
KEGG pathway osp00480
Organism: Odoribacter splanchnicus (Prokaryotes > Bacteria > Bacteroidota > Odoribacter)
Derived from the reference map by orthology, which does not show that the pathway is active here.
Class: Metabolism > Metabolism of other amino acids

[Reactions]
Cys-Gly => Glycine + L-Cysteine. Cys-Gly + H2O <=> L-Cysteine + Glycine (R00899, EC 3.4.11.2, 3.4.13.-). Catalysed by aminopeptidase N: Odosp_3441; dipeptidase D: Odosp_0605, Odosp_0990.
R-S-Cysteinylglycine => S-Substituted L-cysteine + Glycine. R-S-Cysteinylglycine + H2O <=> S-Substituted L-cysteine + Glycine (R04951, EC 3.4.11.2, 3.4.13.-). Catalysed by aminopeptidase N: Odosp_3441; dipeptidase D: Odosp_0605, Odosp_0990.
NADP+ => NADPH. 6-Phospho-D-gluconate + NADP+ <=> D-Ribulose 5-phosphate + CO2 + NADPH + H+ (R01528, EC 1.1.1.44). Catalysed by 6-phosphogluconate dehydrogenase: Odosp_2189.
NADP+ => NADPH. beta-D-Glucose 6-phosphate + NADP+ <=> D-Glucono-1,5-lactone 6-phosphate + NADPH + H+ (R02736, EC 1.1.1.363, 1.1.1.49). Catalysed by glucose-6-phosphate 1-dehydrogenase: Odosp_2188.
